Tyrosine metabolism - Cannabis sativa (hemp)
KEGG pathway csav00350
Organism: Cannabis sativa (hemp) (Eukaryotes > Plants > Eudicots > Hemp family)
Genes are placed on KEGG's reference pathway by orthology. The organism may not use every step.
Class: Metabolism > Amino acid metabolism

Tyrosine degradation, tyrosine => homogentisate (module M00044, complete in this genome)
1) L-Tyrosine <=> 3-(4-Hydroxyphenyl)pyruvate. L-Tyrosine + 2-Oxoglutarate <=> 3-(4-Hydroxyphenyl)pyruvate + L-Glutamate (R00734, EC 2.6.1.1, 2.6.1.5, 2.6.1.9). Catalysed by aspartate aminotransferase, chloroplastic: 115699837; tyrosine aminotransferase: 115698185, 115698780, 115699415, 115699416; histidinol-phosphate aminotransferase: 115716691; aspartate aminotransferase, cytoplasmic: 115697796, 115697874, 115697888; aspartate aminotransferase, mitochondrial: 115696908, 115699642; bifunctional aspartate aminotransferase and glutamate/aspartate-prephenate aminotransferase: 115712503, 115712504.
2) 3-(4-Hydroxyphenyl)pyruvate => Homogentisate. 3-(4-Hydroxyphenyl)pyruvate + Oxygen <=> Homogentisate + CO2 (R02521, EC 1.13.11.27). Catalysed by 4-hydroxyphenylpyruvate dioxygenase: 115699138, 115701500.
3) Homogentisate => 4-Maleylacetoacetate. Homogentisate + Oxygen <=> 4-Maleylacetoacetate (R02519, EC 1.13.11.5). Catalysed by homogentisate 1,2-dioxygenase: 115698105.
4) 4-Maleylacetoacetate <=> 4-Fumarylacetoacetate (R03181, EC 5.2.1.2). Catalysed by maleylacetoacetate isomerase: 115715054, 115715078.
5) 4-Fumarylacetoacetate => Acetoacetate + Fumarate. Acetoacetate + Fumarate <=> 4-Fumarylacetoacetate + H2O (R01364, EC 3.7.1.2). Catalysed by fumarylacetoacetase: 115707370.

Further reactions
- 3,4-Dihydroxy-L-phenylalanine => Dopamine. 3,4-Dihydroxy-L-phenylalanine <=> Dopamine + CO2 (R02080, EC 4.1.1.28). Catalysed by aromatic-L-amino-acid/L-tryptophan decarboxylase: 115696858, 115697085, 115700874, 115715119, 115721792, 115721880, 115721881, 115721908, 115721923, 115721953, 115723206, 115725218, 115725219, 133037429.
- L-Tyrosine => 3,4-Dihydroxy-L-phenylalanine. Oxygen + 2 L-Tyrosine <=> 2 3,4-Dihydroxy-L-phenylalanine (R00031, EC 1.10.3.1). Catalysed by polyphenol oxidase: 115703581, 115704969, 115707591, 115723492, 133029066, 133033538, 133039954.
- 3,4-Dihydroxy-L-phenylalanine => Dopaquinone. Oxygen + 2 3,4-Dihydroxy-L-phenylalanine <=> 2 Dopaquinone + 2 H2O (R00045, EC 1.10.3.1). Catalysed by polyphenol oxidase: 115703581, 115704969, 115707591, 115723492, 133029066, 133033538, 133039954.
- 3-(3,4-Dihydroxyphenyl)pyruvate => (R)-3-(3,4-Dihydroxyphenyl)lactate. (R)-3-(3,4-Dihydroxyphenyl)lactate + NAD+ <=> 3-(3,4-Dihydroxyphenyl)pyruvate + NADH + H+ (R03373, EC 1.1.1.237). Catalysed by hydroxyphenylpyruvate reductase: 115697455, 115707836.
- 3-(3,4-Dihydroxyphenyl)pyruvate => (R)-3-(3,4-Dihydroxyphenyl)lactate. (R)-3-(3,4-Dihydroxyphenyl)lactate + NADP+ <=> 3-(3,4-Dihydroxyphenyl)pyruvate + NADPH + H+ (R12252, EC 1.1.1.237). Catalysed by hydroxyphenylpyruvate reductase: 115697455, 115707836.
- L-Tyrosine => Tyramine. L-Tyrosine <=> Tyramine + CO2 (R00736, EC 4.1.1.28). Catalysed by aromatic-L-amino-acid/L-tryptophan decarboxylase: 115696858, 115697085, 115700874, 115715119, 115721792, 115721880, 115721881, 115721908, 115721923, 115721953, 115723206, 115725218, 115725219, 133037429.
- Tyramine => 4-Hydroxyphenylacetaldehyde. Tyramine + H2O + Oxygen <=> 4-Hydroxyphenylacetaldehyde + Ammonia + Hydrogen peroxide (R02382, EC 1.4.3.21). Catalysed by primary-amine oxidase: 115704512, 115709315, 115715836, 115715965.
- 3-Fumarylpyruvate => Pyruvate + Fumarate. 3-Fumarylpyruvate + H2O <=> Fumarate + Pyruvate (R01085, EC 3.7.1.5). Catalysed by acylpyruvate hydrolase: 115722236.
- L-Tyrosine => Dopaquinone. 3,4-Dihydroxy-L-phenylalanine + L-Tyrosine + Oxygen <=> Dopaquinone + 3,4-Dihydroxy-L-phenylalanine + H2O (R02078, EC 1.10.3.1). Catalysed by polyphenol oxidase: 115703581, 115704969, 115707591, 115723492, 133029066, 133033538, 133039954.
- 3-(4-Hydroxyphenyl)pyruvate <=> 2-Hydroxy-3-(4-hydroxyphenyl)propenoate (R03342, EC 5.3.2.1). Catalysed by phenylpyruvate tautomerase: 115698091, 115724688.
- Dopamine => 3,4-Dihydroxyphenylacetaldehyde. Dopamine + H2O + Oxygen <=> 3,4-Dihydroxyphenylacetaldehyde + Ammonia + Hydrogen peroxide (R04300, EC 1.4.3.21). Catalysed by primary-amine oxidase: 115704512, 115709315, 115715836, 115715965.
- (R)-3-(4-Hydroxyphenyl)lactate <=> 3-(4-Hydroxyphenyl)pyruvate. (R)-3-(4-Hydroxyphenyl)lactate + NAD+ <=> 3-(4-Hydroxyphenyl)pyruvate + NADH + H+ (R03337, EC 1.1.1.237). Catalysed by hydroxyphenylpyruvate reductase: 115697455, 115707836.
- (R)-3-(4-Hydroxyphenyl)lactate <=> 3-(4-Hydroxyphenyl)pyruvate. (R)-3-(4-Hydroxyphenyl)lactate + NADP+ <=> 3-(4-Hydroxyphenyl)pyruvate + NADPH + H+ (R03339, EC 1.1.1.237). Catalysed by hydroxyphenylpyruvate reductase: 115697455, 115707836.
- 3,4-Dihydroxyphenylethyleneglycol <=> 3,4-Dihydroxymandelaldehyde. 3,4-Dihydroxyphenylethyleneglycol + NAD+ <=> 3,4-Dihydroxymandelaldehyde + NADH + H+ (R04880, EC 1.1.1.1). Catalysed by alcohol dehydrogenase: 115697476, 115715801, 115716052; S-(hydroxymethyl)glutathione dehydrogenase / alcohol dehydrogenase: 115712915, 115714030, 115716320; alcohol dehydrogenase class-P: 115710644, 115714168.

Modules complete in this genome
- Tyrosine degradation, tyrosine => homogentisate (M00044)
